Organism: Cyanidioschyzon merolae
Source: MapMan bin assignment (Mercator4 X4, Ensembl Plants 39)

Genes assigned to this bin (1):
- CYME_CMR421C (probable 4-nitrophenyl phosphatase)

MapMan bin: Photosynthesis > photorespiration > phosphoglycolate phosphatase
Identifier: 1.3.1
Parent bin: Photosynthesis > photorespiration
